Organism: Pseudonocardia cypriaca. Proteins placed by automatic annotation (unreviewed entries).

Sub-pathway: 2-oxobutanoate from L-threonine
Step 1 of 1: threonine ammonia-lyase (EC 4.3.1.19). Genes: ilvA (FB388_4824, A0A543FUU5), FB388_6036 (A0A543FY96)
  L-threonine = 2-oxobutanoate + NH4(+) [RHEA:22108]

Sub-pathway: 2-oxobutanoate from pyruvate
Step 1 of 3: (R)-citramalate synthase (EC 2.3.3.21). Genes: FB388_0393 (A0A543GAN0)
  pyruvate + acetyl-CoA + H2O = (3R)-citramalate + CoA + H(+) [RHEA:19045]

Sub-pathway: L-isoleucine from 2-oxobutanoate
Step 1 of 4: acetolactate synthase (EC 2.2.1.6). Genes: FB388_0381 (A0A543GAE0), FB388_0382 (A0A543GAE7)
  2 pyruvate + H(+) = (2S)-2-acetolactate + CO2 [RHEA:25249]
Step 2 of 4: ketol-acid reductoisomerase (NADP(+)) (EC 1.1.1.86); ketol-acid reductoisomerase [NAD(P)(+)] (EC 1.1.1.383). Genes: ilvC (FB388_0383, A0A543GAM4)
  (2R)-2,3-dihydroxy-3-methylbutanoate + NADP(+) = (2S)-2-acetolactate + NADPH + H(+) [RHEA:22068]
  (2R,3R)-2,3-dihydroxy-3-methylpentanoate + NADP(+) = (S)-2-ethyl-2-hydroxy-3-oxobutanoate + NADPH + H(+) [RHEA:13493]
Step 3 of 4: dihydroxy-acid dehydratase (EC 4.2.1.9). Genes: ilvD (FB388_0377, A0A543GAB3)
  (2R)-2,3-dihydroxy-3-methylbutanoate = 3-methyl-2-oxobutanoate + H2O [RHEA:24809]
  (2R,3R)-2,3-dihydroxy-3-methylpentanoate = (S)-3-methyl-2-oxopentanoate + H2O [RHEA:27694]
Step 4 of 4: branched-chain-amino-acid transaminase (EC 2.6.1.42). Genes: FB388_2138 (A0A543GFB7)
  L-isoleucine + 2-oxoglutarate = (S)-3-methyl-2-oxopentanoate + L-glutamate [RHEA:24801]
  L-leucine + 2-oxoglutarate = 4-methyl-2-oxopentanoate + L-glutamate [RHEA:18321]
  L-valine + 2-oxoglutarate = 3-methyl-2-oxobutanoate + L-glutamate [RHEA:24813]

Not placed at a step:
Other members. Genes: FB388_0024 (A0A543G9B8)

Pathway: L-isoleucine biosynthesis (amino-acid biosynthesis) in Pseudonocardia cypriaca.
